Nicotinate and nicotinamide metabolism - Maioricimonas rarisocia
KEGG pathway mri00760
Organism: Maioricimonas rarisocia (Prokaryotes > Bacteria > Planctomycetota > Maioricimonas)
The steps and any description are KEGG's general ones. This genome's genes are matched to them by orthology.
Class: Metabolism > Metabolism of cofactors and vitamins

[NAD biosynthesis, aspartate => quinolinate => NAD (module M00115, complete in this genome)]
1. L-Aspartate => Iminoaspartate. L-Aspartate + Oxygen <=> Iminoaspartate + Hydrogen peroxide (R00481, EC 1.4.3.16). Catalysed by L-aspartate oxidase: nadB (Mal4_59070).
2. Iminoaspartate => Quinolinate. Quinolinate + 2 H2O + Orthophosphate <=> Iminoaspartate + Glycerone phosphate (R04292, EC 2.5.1.72). Catalysed by quinolinate synthase: nadA (Mal4_25950).
3. Quinolinate => Nicotinate D-ribonucleotide. Nicotinate D-ribonucleotide + Diphosphate + CO2 <=> Quinolinate + 5-Phospho-alpha-D-ribose 1-diphosphate (R03348, EC 2.4.2.19). Catalysed by nicotinate-nucleotide pyrophosphorylase (carboxylating): nadC (Mal4_01990).
4. Nicotinate D-ribonucleotide <=> Deamino-NAD+. ATP + Nicotinate D-ribonucleotide <=> Diphosphate + Deamino-NAD+ (R03005, EC 2.7.7.18). Catalysed by nicotinate-nucleotide adenylyltransferase: nadD (Mal4_16260).
5. Deamino-NAD+ => NAD+. ATP + Deamino-NAD+ + L-Glutamine + H2O <=> AMP + Diphosphate + NAD+ + L-Glutamate (R00257, EC 6.3.5.1). Catalysed by NAD+ synthase (glutamine-hydrolysing): nadE (Mal4_42610).

[Further reactions]
* Nicotinate D-ribonucleotide <=> Nicotinate. Nicotinate D-ribonucleotide + Diphosphate + ADP + Orthophosphate <=> Nicotinate + 5-Phospho-alpha-D-ribose 1-diphosphate + ATP + H2O + H+ (R01724, EC 6.3.4.21). Catalysed by nicotinate phosphoribosyltransferase: pncB2 (Mal4_25500).
* Nicotinate D-ribonucleotide => Nicotinate D-ribonucleoside. Nicotinate D-ribonucleotide + H2O <=> Nicotinate D-ribonucleoside + Orthophosphate (R03346, EC 3.1.3.5). Catalysed by 5'-nucleotidase: yutF (Mal4_50590); 5'/3'-nucleotidase: surE_1 (Mal4_45240), surE_2 (Mal4_46800); 5'-nucleotidase / UDP-sugar diphosphatase: yfkN (Mal4_16770).
* Nicotinate D-ribonucleoside <=> Nicotinate. Nicotinate D-ribonucleoside + Orthophosphate <=> Nicotinate + alpha-D-Ribose 1-phosphate + H+ (R02295, EC 2.4.2.1). Catalysed by purine-nucleoside phosphorylase: punA_1 (Mal4_07720), punA_2 (Mal4_37510).
* Deamino-NAD+ => Nicotinate D-ribonucleotide. Deamino-NAD+ + H2O <=> AMP + Nicotinate D-ribonucleotide (R03004, EC 3.6.1.9). Catalysed by nucleoside triphosphate diphosphatase: mazG (Mal4_42910).
* Nicotinamide => Nicotinate. Nicotinamide + H2O <=> Nicotinate + Ammonia (R01268, EC 3.5.1.19). Catalysed by nicotinamidase/pyrazinamidase: Mal4_25510.
* NAD+ => Nicotinamide D-ribonucleotide. NAD+ + H2O <=> AMP + Nicotinamide D-ribonucleotide (R00103, EC 3.6.1.9). Catalysed by nucleoside triphosphate diphosphatase: mazG.
* Nicotinamide D-ribonucleotide <=> NAD+. ATP + Nicotinamide D-ribonucleotide <=> Diphosphate + NAD+ (R00137, EC 2.7.7.18). Catalysed by nicotinate-nucleotide adenylyltransferase: nadD.
* NAD+ => NADP+. ATP + NAD+ <=> ADP + NADP+ (R00104, EC 2.7.1.23). Catalysed by NAD+ kinase: ppnK (Mal4_41700).
* NAD+ <=> NADP+. NADPH + NAD+ <=> NADP+ + NADH (R00112, EC 1.6.1.1). Catalysed by NAD(P) transhydrogenase: sthA (Mal4_00070).
* NAD+ => Nicotinamide. NAD+ + Histone N6-acetyl-L-lysine + H2O <=> Nicotinamide + Histone-L-lysine + O-Acetyl-ADP-ribose + H+ (R10633, EC 2.3.1.286). Catalysed by NAD-dependent protein deacetylase/lipoamidase: cobB (Mal4_35620).
* NAD+ => Nicotinamide. NAD+ + Protein N6-acetyl-L-lysine + H2O <=> Nicotinamide + Protein lysine + O-Acetyl-ADP-ribose + H+ (R10634, EC 2.3.1.286). Catalysed by NAD-dependent protein deacetylase/lipoamidase: cobB.
* NAD+ <=> NADP+. NADPH + NAD+ + H+ <=> NADP+ + NADH + H+ (R13176, EC 7.1.1.1). Catalysed by proton-translocating NAD(P)+ transhydrogenase subunit alpha: pntA (Mal4_27060), pntAA (Mal4_27070); proton-translocating NAD(P)+ transhydrogenase subunit beta: pntB (Mal4_27050).
* Nicotinamide D-ribonucleotide => Nicotinate D-ribonucleotide. Nicotinamide D-ribonucleotide + H2O <=> Nicotinate D-ribonucleotide + Ammonia (R02322, EC 3.5.1.42). Catalysed by nicotinamide-nucleotide amidase: pncC (Mal4_53350).
* Nicotinamide D-ribonucleotide => Nicotinamide-beta-riboside. Nicotinamide D-ribonucleotide + H2O <=> Nicotinamide-beta-riboside + Orthophosphate (R02323, EC 3.1.3.5). Catalysed by 5'-nucleotidase: yutF; 5'/3'-nucleotidase: surE_1, surE_2; 5'-nucleotidase / UDP-sugar diphosphatase: yfkN.
* Nicotinamide-beta-riboside <=> Nicotinamide. Nicotinamide-beta-riboside + Orthophosphate <=> Nicotinamide + alpha-D-Ribose 1-phosphate (R02294, EC 2.4.2.1). Catalysed by purine-nucleoside phosphorylase: punA_1, punA_2.

[Modules complete in this genome]
* NAD biosynthesis, aspartate => quinolinate => NAD (M00115)
